MapMan bin: Protein modification > phosphorylation > TKL protein kinase superfamily > G-Lectin protein kinase families
Species: Amborella trichopoda
Database: MapMan bin assignment (PLAZA 5.0)
Identifier: 18.4.1.24
Parent bin: Protein modification > phosphorylation > TKL protein kinase superfamily
Child terms with annotated genes: Protein modification > phosphorylation > TKL protein kinase superfamily > G-Lectin protein kinase families > protein kinase (SD-2) (16)

Protein modification > phosphorylation > TKL protein kinase superfamily > G-Lectin protein kinase families > protein kinase (SD-2) (16):
ATR0584G003, ATR0559G047, ATR1120G179, ATR0598G097, ATR0332G032, ATR0661G580, ATR1131G038, ATR0665G393, ATR1132G110, ATR0684G151, ATR0602G262, ATR0737G164, ATR0815G063, ATR0584G238, ATR0665G012, ATR0559G138
